Pathway: Nitrogen metabolism - Halomonas alkalicola
KEGG pathway halw00910
Organism: Halomonas alkalicola (Prokaryotes > Bacteria > other Gammaproteobacteria > Halomonas)
Genes are placed on KEGG's reference pathway by orthology. The organism may not use every step.
Only part of this genome's gene assignments is listed here.
Class: Metabolism > Energy metabolism

The biological process of the nitrogen cycle is a complex interplay among different microorganisms catalyzing different reactions, where nitrogen is found in various oxidation states ranging from +5 in nitrate to -3 in ammonia. The core nitrogen cycle involves four reduction pathways and two oxidation pathways. Nitrogen fixation is the process of reducing atmospheric molecular nitrogen to ammonia, a biologically useful reduced form incorporated into amino acids and other vital compounds. The ability of fixing atmospheric nitrogen by the nitrogenase enzyme complex is present in restricted prokaryotes (diazotrophs). The other reduction pathways are assimilatory nitrate reduction and dissimilatory nitrate reduction both for conversion to ammonia, and denitrification. Denitrification is a respiration in which nitrate or nitrite is reduced as a terminal electron acceptor under low oxygen or anoxic conditions, producing gaseous nitrogen compounds (N2, NO and N2O) to the atmosphere. The two oxidation pathways are nitrification and anaerobic ammonium oxidation (anammox). Nitrification is the oxidation of ammonia (NH3) with oxygen into nitrite followed by the oxidation of nitrite into nitrate. The first step is performed by ammonia-oxidizing microorganisms (e.g., Nitrosomonas and Nitrosococcus) and the second step by nitrite-oxidizing microorganisms (e.g., Nitrobacter). Anammox is a biochemical process of oxidizing ammonium (NH4+) into dinitrogen gas (N2) using nitrite as an electron acceptor. It occurs in the anammoxosome, a membrane bound compartment inside the cytoplasm, of anammox bacteria (e.g., Planctomycetes).

## Denitrification, nitrate => nitrogen (module M00529, complete in this genome)
(1) Nitrate <=> Nitrite. Nitrite + Acceptor + H2O <=> Nitrate + Reduced acceptor (R00798, EC 1.7.99.-). Catalysed by nitrate reductase gamma subunit: narI (B6N23_10720).
(2) Nitrite => Nitric oxide. Nitric oxide + H2O + Ferricytochrome c <=> Nitrite + Ferrocytochrome c + H+ (R00783, EC 1.7.2.1). Catalysed by nitrite reductase (NO-forming) / hydroxylamine reductase: B6N23_10350. Alternatively: Nitric oxide + H2O + Oxidized azurin <=> Nitrite + Reduced azurin + H+ (R00785, EC 1.7.2.1). Catalysed by nitrite reductase (NO-forming) / hydroxylamine reductase: B6N23_10350.
(3) Nitric oxide => Nitrous oxide. Reaction R00294.
(4) Nitrous oxide => Nitrogen. Nitrogen + 2 Ferricytochrome c + H2O <=> Nitrous oxide + 2 Ferrocytochrome c + 2 H+ (R02804, EC 1.7.2.4). Catalysed by nitrous-oxide reductase: nosZ (B6N23_10395).

## Further reactions
* Nitrite => Ammonia. Ammonia + 3 NAD+ + 2 H2O <=> Nitrite + 3 NADH + 3 H+ (R00787, EC 1.7.1.15). Catalysed by nitrite reductase (NADH) small subunit: nirD (B6N23_05970).
* Nitrate => Nitrite. Nitrate + Hydroquinone <=> Nitrite + Quinone + H2O (R09497, EC 1.7.5.1). Catalysed by nitrate reductase gamma subunit: narI.
* Carbamoyl phosphate => Carbamate. ATP + Carbamate <=> ADP + Carbamoyl phosphate (R01395, EC 2.7.2.2). Catalysed by carbamate kinase: arcC (B6N23_02885).
* Ammonia => L-Glutamine. ATP + L-Glutamate + Ammonia <=> ADP + Orthophosphate + L-Glutamine (R00253, EC 6.3.1.2). Catalysed by glutamine synthetase: B6N23_04655, B6N23_04690, glnA (B6N23_11235), B6N23_13400.
* L-Glutamate <=> Ammonia. L-Glutamate + NAD+ + H2O <=> 2-Oxoglutarate + Ammonia + NADH + H+ (R00243, EC 1.4.1.2). Catalysed by glutamate dehydrogenase: B6N23_04860.
* L-Glutamate <=> Ammonia. L-Glutamate + NADP+ + H2O <=> 2-Oxoglutarate + Ammonia + NADPH + H+ (R00248, EC 1.4.1.13, 1.4.1.4). Catalysed by glutamate dehydrogenase (NADP+): gdhA (B6N23_15270); glutamate synthase (NADPH) large chain: gltB (B6N23_12470).
* L-Glutamine => L-Glutamate. 2 L-Glutamate + NADP+ <=> L-Glutamine + 2-Oxoglutarate + NADPH + H+ (R00114, EC 1.4.1.13). Catalysed by glutamate synthase (NADPH) large chain: gltB.
* CO2 => HCO3-. HCO3- + H+ <=> CO2 + H2O (R10092, EC 4.2.1.1). Catalysed by carbonic anhydrase: can (B6N23_00765).
* HCO3- + Cyanate => Carbamate. Cyanate + H+ + HCO3- <=> CO2 + Carbamate (R03546, EC 4.2.1.104). Catalysed by cyanate lyase: cynS (B6N23_13260).
* Hydroxylamine => Ammonia. Ammonia + NAD+ + H2O <=> Hydroxylamine + NADH + H+ (R00143, EC 1.7.99.1). Catalysed by nitrite reductase (NO-forming) / hydroxylamine reductase: B6N23_10350.

## Other genes on the map
* ntrB (B6N23_13250): nitrate/nitrite transport system permease protein [K15577]

## Modules complete in this genome
* Denitrification, nitrate => nitrogen (M00529)
